A KEGG organism pathway
Organism: Thalassospira xiamenensis (Prokaryotes > Bacteria > Alphaproteobacteria > Thalassospira)
Projected from a reference pathway through KEGG orthologs, so not all of it need apply to this organism.

[Reactions]
* di-trans,poly-cis-Undecaprenyl diphosphate => di-trans,poly-cis-Undecaprenyl phosphate. di-trans,poly-cis-Undecaprenyl diphosphate + H2O <=> di-trans,poly-cis-Undecaprenyl phosphate + Orthophosphate (R05627, EC 3.6.1.27). Catalysed by undecaprenyl-diphosphatase: TH3_17965.
* N-Acetyl-alpha-D-glucosaminyl-diphospho-ditrans,octacis-undecaprenol + UDP-N-acetyl-D-mannosamine => N-Acetyl-beta-D-mannosaminyl-(1->4)-N-acetyl-alpha-D-glucosaminyl-diphospho-ditrans,octacis-undecaprenol. UDP-N-acetyl-D-mannosamine + N-Acetyl-alpha-D-glucosaminyl-diphospho-ditrans,octacis-undecaprenol <=> N-Acetyl-beta-D-mannosaminyl-(1->4)-N-acetyl-alpha-D-glucosaminyl-diphospho-ditrans,octacis-undecaprenol + UDP (R06129, EC 2.4.1.187). Catalysed by N-acetylglucosaminyldiphosphoundecaprenol N-acetyl-beta-D-mannosaminyltransferase: TH3_04430.

This pathway is Teichoic acid biosynthesis - Thalassospira xiamenensis.
KEGG pathway txi00552
Class: Metabolism > Glycan biosynthesis and metabolism
